# Redox homeostasis > controlled reactive oxygen generation > NADPH-oxidase (Rboh)

Organism: Trifolium pratense
Source: MapMan bin assignment (PLAZA 5.0)

Genes assigned to this bin (14):
TPR.G12866, TPR.G12924, TPR.G2037, TPR.G23261, TPR.G29195, TPR.G31741, TPR.G33170, TPR.G33227, TPR.G36017, TPR.G39322, TPR.G6086, TPR.G7799, TPR.G7806, TPR.G7810

Identifier: 10.1.1
Parent bin: Redox homeostasis > controlled reactive oxygen generation
